Organism: Phyllostachys edulis
Source: MapMan bin assignment (PLAZA 5.0)

Genes assigned to this bin (10):
PH02Gene08095, PH02Gene34534, PH02Gene04851, PH02Gene26590, PH02Gene42133, PH02Gene50009, PH02Gene11757, PH02Gene50192, PH02Gene07311, PH02Gene05270

MapMan bin: Lipid metabolism > lipid droplet-associated activities > peroxygenase (CALEOSIN/CLO/PXG)
Identifier: 5.9.3
Parent bin: Lipid metabolism > lipid droplet-associated activities
